Organism: Cerasicoccus arenae. Proteins placed by automatic annotation (unreviewed entries).

Sub-pathway: 1-deoxy-D-xylulose 5-phosphate from D-glyceraldehyde 3-phosphate and pyruvate
Step 1 of 1: 1-deoxy-D-xylulose-5-phosphate synthase (EC 2.2.1.7). Genes: dxs2 (GCM10007047_03320, A0A8J3D9H5)
  D-glyceraldehyde 3-phosphate + pyruvate + H(+) = 1-deoxy-D-xylulose 5-phosphate + CO2 [RHEA:12605]

Pathway: 1-deoxy-D-xylulose 5-phosphate biosynthesis (metabolic intermediate biosynthesis) in Cerasicoccus arenae.
